Pyridoxal 5'-phosphate salvage in Asticcacaulis benevestitus DSM 16100 = ATCC BAA-896

Class: Cofactor metabolism. Proteins placed by automatic annotation (unreviewed entries).

Sub-pathway: pyridoxal 5'-phosphate from pyridoxine 5'-phosphate
Step 1 of 1: pyridoxal 5'-phosphate synthase (EC 1.4.3.5). Genes: pdxH (ABENE_17655, V4PI59)
  pyridoxine 5'-phosphate + O2 = pyridoxal 5'-phosphate + H2O2 [RHEA:15149]
  pyridoxamine 5'-phosphate + O2 + H2O = pyridoxal 5'-phosphate + H2O2 + NH4(+) [RHEA:15817]
